Organism: Lupinus angustifolius

Inferred computationally, by protein orthology, from the curated rice pathway; names of forms and residue numbers follow that pathway's proteins.

Steps in order:

Step 1. Proline dehydrogenase
FAD + L-Pro -> FADH2 + 1PYR-5COOH
Takes place in: mitochondrial matrix
Catalyst: Homologues of Proline dehydrogenase, proline dehydrogenase activity (EC 1.5.5.2)
Where:
  L-Pro = L-proline zwitterion
  1PYR-5COOH = (S)-1-pyrroline-5-carboxylate
  Homologues of Proline dehydrogenase = any of LOC109330178, LOC109354621, LOC109339130, LOC109336535
Next: step 2

Step 2. 1-pyrroline-5-carboxylate dehydrogenase
H2O + 1PYR-5COOH [mitochondrial matrix] + NAD+ [mitochondrial matrix] -> NADH [mitochondrial matrix] + L-Glu [mitochondrial matrix]
Catalyst: Aldehyde dehydrogenase [mitochondrial matrix], L-glutamate gamma-semialdehyde dehydrogenase (NAD+) activity (EC 1.2.1.88)
Where:
  L-Glu = L-glutamate(1-)
  Aldehyde dehydrogenase = any of LOC109326919, Homologues of Aldehyde dehydrogenase, Homologues of Succinate-semialdehyde dehydrogenase
  Homologues of Aldehyde dehydrogenase = any of LOC109337765, LOC109343374
  Homologues of Succinate-semialdehyde dehydrogenase = any of LOC109334436, LOC109347982

Members (9): LOC109326919, LOC109330178, LOC109334436, LOC109336535, LOC109337765, LOC109339130, LOC109343374, LOC109347982, LOC109354621

Pathway: Proline degradation
Plant Reactome R-LAN-1119337; GO: L-proline catabolic process (GO:0006562)

Parent pathway: Amino acid catabolism